O-Antigen nucleotide sugar biosynthesis - Brucella pseudogrignonensis
KEGG pathway ops00541
Organism: Brucella pseudogrignonensis (Prokaryotes > Bacteria > Alphaproteobacteria > Brucella)
Projected from a reference pathway through KEGG orthologs, so not all of it need apply to this organism.
Class: Metabolism > Glycan biosynthesis and metabolism

[GDP-L-Fuc biosynthesis, GDP-Man => GDP-L-Fuc (module M01016, complete in this genome)]
1. GDP-mannose => GDP-4-dehydro-6-deoxy-D-mannose. GDP-mannose <=> GDP-4-dehydro-6-deoxy-D-mannose + H2O (R00888, EC 4.2.1.47). Catalysed by GDPmannose 4,6-dehydratase: A8A54_19895.
2. GDP-4-dehydro-6-deoxy-D-mannose => GDP-L-fucose. GDP-L-fucose + NADP+ <=> GDP-4-dehydro-6-deoxy-D-mannose + NADPH + H+ (R05692, EC 1.1.1.271). Catalysed by GDP-L-fucose synthase: A8A54_19900.

[CMP-KDO biosynthesis, ribulose-5P => CMP-KDO (module M00063, partly present)]
1. D-Ribulose 5-phosphate <=> D-Arabinose 5-phosphate. D-Arabinose 5-phosphate <=> D-Ribulose 5-phosphate (R01530, EC 5.3.1.13). Catalysed by arabinose-5-phosphate isomerase: A8A54_11485.
2. D-Arabinose 5-phosphate => 3-Deoxy-D-manno-octulosonate 8-phosphate. 3-Deoxy-D-manno-octulosonate 8-phosphate + Orthophosphate <=> Phosphoenolpyruvate + D-Arabinose 5-phosphate + H2O (R03254, EC 2.5.1.55). Catalysed by 2-dehydro-3-deoxyphosphooctonate aldolase (KDO 8-P synthase): A8A54_05280.
3. 3-Deoxy-D-manno-octulosonate 8-phosphate => 3-Deoxy-D-manno-octulosonate. Reaction R03350. No gene is listed for this step.
4. 3-Deoxy-D-manno-octulosonate => CMP-3-deoxy-D-manno-octulosonate. CTP + 3-Deoxy-D-manno-octulosonate <=> Diphosphate + CMP-3-deoxy-D-manno-octulosonate (R03351, EC 2.7.7.38). Catalysed by 3-deoxy-manno-octulosonate cytidylyltransferase (CMP-KDO synthetase): A8A54_18265.

[Further reactions]
* UDP-glucose => UDP-glucuronate. UDP-glucose + H2O + 2 NAD+ <=> UDP-glucuronate + 2 NADH + 2 H+ (R00286, EC 1.1.1.22). Catalysed by UDPglucose 6-dehydrogenase: A8A54_06840.
* D-Glucose 1-phosphate <=> CDP-glucose. CTP + D-Glucose 1-phosphate <=> Diphosphate + CDP-glucose (R00956, EC 2.7.7.33). Catalysed by glucose-1-phosphate cytidylyltransferase: A8A54_19780.
* UDP-2-acetamido-2-deoxy-alpha-D-ribo-hex-3-uluronate => UDP-2-acetamido-3-amino-2,3-dideoxy-alpha-D-glucuronate. UDP-2-acetamido-2-deoxy-alpha-D-ribo-hex-3-uluronate + L-Glutamate <=> UDP-2-acetamido-3-amino-2,3-dideoxy-alpha-D-glucuronate + 2-Oxoglutarate (R10141, EC 2.6.1.98). Catalysed by UDP-2-acetamido-2-deoxy-ribo-hexuluronate aminotransferase: A8A54_07550.
* dTDP-4-oxo-6-deoxy-D-glucose <=> dTDP-4-dehydro-beta-L-rhamnose (R06514, EC 5.1.3.13). Catalysed by dTDP-4-dehydrorhamnose 3,5-epimerase: A8A54_19790.
* D-Mannose 1-phosphate <=> GDP-mannose. GTP + D-Mannose 1-phosphate <=> Diphosphate + GDP-mannose (R00885, EC 2.7.7.13). Catalysed by mannose-1-phosphate guanylyltransferase / mannose-6-phosphate isomerase: A8A54_09625.
* D-Glucose 1-phosphate <=> UDP-glucose. UTP + D-Glucose 1-phosphate <=> Diphosphate + UDP-glucose (R00289, EC 2.7.7.9). Catalysed by UTP--glucose-1-phosphate uridylyltransferase: A8A54_11395.
* N-Acetyl-alpha-D-glucosamine 1-phosphate => UDP-N-acetyl-alpha-D-glucosamine. UTP + N-Acetyl-alpha-D-glucosamine 1-phosphate <=> Diphosphate + UDP-N-acetyl-alpha-D-glucosamine (R00416, EC 2.7.7.23). Catalysed by bifunctional UDP-N-acetylglucosamine pyrophosphorylase / glucosamine-1-phosphate N-acetyltransferase: A8A54_13195.

[Modules complete in this genome]
* GDP-L-Fuc biosynthesis, GDP-Man => GDP-L-Fuc (M01016)
